Organism: Thermolongibacillus altinsuensis. Proteins placed by automatic annotation (unreviewed entries).

Member: N-acetylglucosaminyldiphosphoundecaprenol N-acetyl-beta-D-mannosaminyltransferase (EC 2.4.1.187). Genes: EDD69_102207 (A0A4R1QJF5)
  UDP-N-acetyl-alpha-D-mannosamine + N-acetyl-alpha-D-glucosaminyl-di-trans,octa-cis-undecaprenyl diphosphate = N-acetyl-beta-D-mannosaminyl-(1->4)-N-acetyl-alpha-D-glucosaminyl di-trans,octa-cis-undecaprenyl diphosphate + UDP + H(+) [RHEA:16053]

Pathway: teichoic acid biosynthesis (cell wall biogenesis) in Thermolongibacillus altinsuensis.
